Organism: Stappia taiwanensis. Proteins placed by automatic annotation (unreviewed entries).

Member: glucose-6-phosphate isomerase (EC 5.3.1.9). Genes: pgi (H1W37_01865, A0A838XTK8)
  alpha-D-glucose 6-phosphate = beta-D-fructose 6-phosphate [RHEA:11816]
Member: triose-phosphate isomerase (EC 5.3.1.1). Genes: tpiA (H1W37_01640, A0A838XG07)
  D-glyceraldehyde 3-phosphate = dihydroxyacetone phosphate [RHEA:18585]
Member: phosphoenolpyruvate carboxykinase (ATP) (EC 4.1.1.49). Genes: pckA (H1W37_17380, A0A838XYA6)
  oxaloacetate + ATP = phosphoenolpyruvate + ADP + CO2 [RHEA:18617]

Pathway: gluconeogenesis (carbohydrate biosynthesis) in Stappia taiwanensis.
